A KEGG organism pathway
Organism: Dechloromonas denitrificans (Prokaryotes > Bacteria > Betaproteobacteria > Dechloromonas)
Projected from a reference pathway through KEGG orthologs, so not all of it need apply to this organism.

[Reactions]
  dTDP-glucose => dTDP-4-oxo-6-deoxy-D-glucose. dTDP-glucose <=> dTDP-4-oxo-6-deoxy-D-glucose + H2O (R06513, EC 4.2.1.46). Catalysed by dTDP-glucose 4,6-dehydratase: rfbB (KI615_14940).
  (S)-4-Hydroxymandelate => 4-Hydroxyphenylglyoxylate. (S)-4-Hydroxymandelate + Oxygen <=> 4-Hydroxyphenylglyoxylate + Hydrogen peroxide (R06633, EC 1.1.3.46). Catalysed by 4-hydroxymandelate oxidase: KI615_16175.

This pathway is Biosynthesis of vancomycin group antibiotics - Dechloromonas denitrificans.
KEGG pathway dden01055
Class: Metabolism > Metabolism of terpenoids and polyketides
